Oxidative phosphorylation in Corynebacterium tuberculostearicum

Class: Energy metabolism. Proteins placed by automatic annotation (unreviewed entries).

Member: cytochrome-c oxidase (EC 7.1.1.9). Genes: ctaD (JDP02_01465, A0A7Z0CW74)
  4 Fe(II)-[cytochrome c] + O2 + 8 H(+)(in) = 4 Fe(III)-[cytochrome c] + 2 H2O + 4 H(+)(out) [RHEA:11436]
